Clusters of the STRING functional association network
Organism: Lactuca sativa

Glycosyltransferase family 28 C-terminal domain, and UDP-glucoronosyl and UDP-glucosyl transferase: LSAT_6X28141, LSAT_6X28061, LSAT_3X49640, LSAT_9X12380, LSAT_2X70160, LSAT_2X70140, LSAT_9X40541, LSAT_5X64321, LSAT_1X25561, LSAT_2X116801, LSAT_3X119861, LSAT_5X180440, LSAT_2X50620
Glycosyltransferase family 28 C-terminal domain, and UDP-glucoronosyl and UDP-glucosyl transferase: LSAT_6X28061, LSAT_9X12380, LSAT_2X70140, LSAT_1X25561, LSAT_2X116801, LSAT_3X119861, LSAT_2X50620
Mixed, incl. Glucosinolate biosynthesis, and Glycosyltransferase family 28 C-terminal domain: LSAT_6X28141, LSAT_3X49640, LSAT_2X70160, LSAT_9X40541, LSAT_5X64321, LSAT_5X180440
Glycosyltransferase family 28 C-terminal domain, and Quercetin 3-O-glucosyltransferase activity: LSAT_6X28780, LSAT_1X25721, LSAT_2X116861, LSAT_3X119381, LSAT_7X66100
Quercetin 3-O-glucosyltransferase activity, and UDP-glycosyltransferase family, conserved site: LSAT_3X118940, LSAT_2X70080, LSAT_2X119780, LSAT_4X130441, LSAT_9X16980
Glycosyltransferase family 28 C-terminal domain, and UDP-glucoronosyl and UDP-glucosyl transferase: LSAT_6X28801, LSAT_3X97661, LSAT_1X25581, LSAT_3X119721, LSAT_5X168241, LSAT_2X46120
Glycosyltransferase family 28 C-terminal domain, and UDP-glycosyltransferase family, conserved site: LSAT_1X70260, LSAT_3X118880, LSAT_9X26760, LSAT_2X88720, LSAT_4X130401
Abscisic acid glucosyltransferase activity, and UDP-glycosyltransferase family, conserved site: LSAT_6X114421, LSAT_9X25020, LSAT_9X24940, LSAT_2X45941, LSAT_2X83360, LSAT_2X49081
UDP-glucoronosyl and UDP-glucosyl transferase: LSAT_4X156121, LSAT_1X89641, LSAT_2X119980, LSAT_2X46080, LSAT_2X101060
Mixed, incl. Glycosyltransferase family 28 C-terminal domain, and Regulation of cytokinin-activated signaling pathway: LSAT_2X134080, LSAT_5X160161, LSAT_9X56980, LSAT_6X116920, LSAT_6X114381, LSAT_5X115000
Regulation of cytokinin-activated signaling pathway, and Quercetin 3-O-glucosyltransferase activity: LSAT_1X70200, LSAT_1X114441, LSAT_1X89661, LSAT_1X25540, LSAT_5X138141
indole-3-acetate beta-glucosyltransferase activity, and UDP-glucoronosyl and UDP-glucosyl transferase: LSAT_1X83041, LSAT_1X52540, LSAT_3X119441, LSAT_2X67900, LSAT_2X46001, LSAT_2X81420
UDP-glucoronosyl and UDP-glucosyl transferase: LSAT_6X28861, LSAT_1X89761, LSAT_3X119740, LSAT_2X79081, LSAT_6X99000
Regulation of cytokinin-activated signaling pathway, and Quercetin 3-O-glucosyltransferase activity: LSAT_6X28941, LSAT_5X160601, LSAT_8X14380, LSAT_8X14420, LSAT_8X20741
Mixed, incl. Flavone metabolic process, and Sialate O-acetylesterase domain: LSAT_7X81581, LSAT_4X129720, LSAT_8X14400, LSAT_6X12100, LSAT_5X24781, LSAT_5X24841, LSAT_5X24920, LSAT_5X24900, LSAT_7X111621, LSAT_4X130341, LSAT_6X99080, LSAT_1X22980
Flavone metabolic process, and Quercetin 3-O-glucosyltransferase activity: LSAT_7X81581, LSAT_4X129720, LSAT_6X12100, LSAT_5X24781, LSAT_5X24841, LSAT_6X99080
Regulation of cytokinin-activated signaling pathway, and Quercetin 3-O-glucosyltransferase activity: LSAT_1X113301, LSAT_5X160181, LSAT_5X162100, LSAT_2X119861, LSAT_2X120001, LSAT_3X134920
Mixed, incl. Xenobiotic catabolic process: LSAT_3X130540, LSAT_3X131120, LSAT_8X67961, LSAT_8X67921, LSAT_8X67901
Mixed, incl. E3 ubiquitin-protein ligase SINA-like, plant, and Adaptor protein Cbl, N-terminal domain superfamily: LSAT_4X179700, LSAT_4X179721, LSAT_3X38861, LSAT_2X92340, LSAT_2X92400, LSAT_2X3881, LSAT_1X26721, LSAT_4X155121, LSAT_8X119901, LSAT_2X81280, LSAT_2X81160, LSAT_5X31280, LSAT_1X38260
Mixed, incl. E3 ubiquitin-protein ligase SINA-like, plant, and Adaptor protein Cbl, N-terminal domain superfamily: LSAT_3X38861, LSAT_2X92340, LSAT_2X3881, LSAT_4X155121, LSAT_8X119901, LSAT_5X31280
Mixed, incl. FCERI mediated MAPK activation, and Pectinacetylesterase: LsOGT1, LSAT_9X85720, LSAT_2X132621, LSAT_5X57281, LSAT_4X19801, LSAT_3X105581, LSAT_9X112700, LSAT_5X66420, LSAT_7X74580, LSAT_1X49221, LSAT_7X61661, LSAT_3X127540, LSAT_4X110160, LSAT_4X94601, LSAT_3X49500, LSAT_7X68540, LSAT_4X42641, LSAT_5X73681, LSAT_5X73601, LSAT_8X44140, LSAT_1X115540, LSAT_6X69861, LSAT_9X27601, LSAT_0X3220, LSAT_1X22380, LSAT_6X68041, LSAT_9X41001, LSAT_9X43120, LSAT_9X118960, LSAT_6X74461, LSAT_2X65120, LSAT_2X65060, LSAT_3X23480, LSAT_3X23540, LSAT_1X11461, LSAT_8X1081, LSAT_9X69041, LSAT_7X5041, LSAT_0X12661, LSAT_8X21941, LSAT_1X50780, LSAT_4X159100, LSAT_7X12500, LSAT_6X38640, LSAT_0X26241, LSAT_2X82841, LSAT_6X86801, LSAT_6X6941, LSAT_8X117200, LSAT_2X97461, LSAT_2X97041, LSAT_3X21200, LSAT_2X94140, LSAT_0X41520, LSAT_0X7761, LSAT_0X7701
Mixed, incl. FCERI mediated MAPK activation, and Pectinacetylesterase: LsOGT1, LSAT_9X85720, LSAT_2X132621, LSAT_5X57281, LSAT_4X19801, LSAT_3X105581, LSAT_9X112700, LSAT_5X66420, LSAT_7X74580, LSAT_1X49221, LSAT_7X61661, LSAT_3X127540, LSAT_4X110160, LSAT_4X94601, LSAT_3X49500, LSAT_7X68540, LSAT_4X42641, LSAT_5X73681, LSAT_5X73601, LSAT_8X44140, LSAT_1X115540, LSAT_6X69861, LSAT_9X27601, LSAT_0X3220, LSAT_1X22380, LSAT_6X68041, LSAT_9X41001, LSAT_9X43120, LSAT_6X74461, LSAT_2X65120, LSAT_2X65060, LSAT_3X23480, LSAT_3X23540, LSAT_1X11461, LSAT_8X1081, LSAT_9X69041, LSAT_7X5041, LSAT_8X21941, LSAT_1X50780, LSAT_4X159100, LSAT_7X12500, LSAT_6X38640, LSAT_0X26241, LSAT_2X82841, LSAT_6X86801, LSAT_6X6941, LSAT_8X117200, LSAT_2X97461, LSAT_3X21200, LSAT_2X94140, LSAT_0X41520
FCERI mediated MAPK activation, and Pectinacetylesterase: LsOGT1, LSAT_9X85720, LSAT_2X132621, LSAT_5X57281, LSAT_4X19801, LSAT_3X105581, LSAT_9X112700, LSAT_5X66420, LSAT_7X74580, LSAT_1X49221, LSAT_7X61661, LSAT_3X127540, LSAT_4X110160, LSAT_4X94601, LSAT_3X49500, LSAT_7X68540, LSAT_4X42641, LSAT_5X73681, LSAT_5X73601, LSAT_8X44140, LSAT_6X69861, LSAT_9X27601, LSAT_0X3220, LSAT_1X22380, LSAT_6X68041, LSAT_9X41001, LSAT_9X43120, LSAT_6X74461, LSAT_2X65120, LSAT_2X65060, LSAT_3X23480, LSAT_3X23540, LSAT_1X11461, LSAT_8X1081, LSAT_9X69041, LSAT_7X5041, LSAT_8X21941, LSAT_1X50780, LSAT_6X38640, LSAT_2X82841, LSAT_6X86801, LSAT_6X6941, LSAT_8X117200, LSAT_2X97461, LSAT_3X21200, LSAT_0X41520
FCERI mediated MAPK activation, and Pectinacetylesterase: LsOGT1, LSAT_9X85720, LSAT_2X132621, LSAT_5X57281, LSAT_4X19801, LSAT_3X105581, LSAT_9X112700, LSAT_5X66420, LSAT_7X74580, LSAT_1X49221, LSAT_7X61661, LSAT_3X127540, LSAT_4X110160, LSAT_4X94601, LSAT_3X49500, LSAT_7X68540, LSAT_4X42641, LSAT_5X73681, LSAT_8X44140, LSAT_6X69861, LSAT_9X27601, LSAT_0X3220, LSAT_1X22380, LSAT_6X68041, LSAT_9X41001, LSAT_9X43120, LSAT_6X74461, LSAT_2X65120, LSAT_2X65060, LSAT_3X23480, LSAT_3X23540, LSAT_1X11461, LSAT_8X1081, LSAT_9X69041, LSAT_7X5041, LSAT_8X21941, LSAT_1X50780, LSAT_2X82841, LSAT_6X6941, LSAT_8X117200, LSAT_3X21200
FCERI mediated MAPK activation, and Pectinacetylesterase: LsOGT1, LSAT_9X85720, LSAT_2X132621, LSAT_5X57281, LSAT_9X112700, LSAT_5X66420, LSAT_7X74580, LSAT_1X49221, LSAT_7X61661, LSAT_4X110160, LSAT_4X94601, LSAT_3X49500, LSAT_7X68540, LSAT_4X42641, LSAT_5X73681, LSAT_8X44140, LSAT_6X69861, LSAT_9X27601, LSAT_0X3220, LSAT_1X22380, LSAT_6X68041, LSAT_9X43120, LSAT_6X74461, LSAT_2X65120, LSAT_2X65060, LSAT_3X23480, LSAT_3X23540, LSAT_1X11461, LSAT_8X1081, LSAT_9X69041, LSAT_7X5041, LSAT_1X50780, LSAT_2X82841, LSAT_6X6941, LSAT_8X117200, LSAT_3X21200
Pectinacetylesterase, and FCERI mediated MAPK activation: LsOGT1, LSAT_9X85720, LSAT_2X132621, LSAT_5X57281, LSAT_9X112700, LSAT_1X49221, LSAT_7X61661, LSAT_4X110160, LSAT_3X49500, LSAT_7X68540, LSAT_5X73681, LSAT_8X44140, LSAT_6X69861, LSAT_9X27601, LSAT_0X3220, LSAT_1X22380, LSAT_6X68041, LSAT_9X43120, LSAT_6X74461, LSAT_2X65120, LSAT_2X65060, LSAT_3X23480, LSAT_3X23540, LSAT_1X11461, LSAT_8X1081, LSAT_9X69041, LSAT_7X5041, LSAT_1X50780, LSAT_2X82841, LSAT_6X6941, LSAT_3X21200
Mixed, incl. Pectinacetylesterase, and FCERI mediated MAPK activation: LsOGT1, LSAT_9X85720, LSAT_2X132621, LSAT_5X57281, LSAT_9X112700, LSAT_1X49221, LSAT_7X61661, LSAT_4X110160, LSAT_3X49500, LSAT_7X68540, LSAT_6X69861, LSAT_9X27601, LSAT_0X3220, LSAT_1X22380, LSAT_6X68041, LSAT_6X74461, LSAT_2X65120, LSAT_2X65060, LSAT_3X23480, LSAT_3X23540, LSAT_1X11461, LSAT_8X1081, LSAT_9X69041, LSAT_1X50780, LSAT_6X6941, LSAT_3X21200
Mixed, incl. Pectinacetylesterase, and Protein of unknown function DUF1517: LsOGT1, LSAT_9X85720, LSAT_2X132621, LSAT_5X57281, LSAT_9X112700, LSAT_7X61661, LSAT_4X110160, LSAT_3X49500, LSAT_7X68540, LSAT_1X22380, LSAT_6X74461, LSAT_2X65120, LSAT_2X65060, LSAT_3X23480, LSAT_3X23540, LSAT_1X11461, LSAT_8X1081, LSAT_9X69041, LSAT_1X50780, LSAT_6X6941, LSAT_3X21200
Mixed, incl. Pectinacetylesterase, and Protein of unknown function DUF1517: LsOGT1, LSAT_9X85720, LSAT_2X132621, LSAT_5X57281, LSAT_9X112700, LSAT_7X61661, LSAT_7X68540, LSAT_6X74461, LSAT_2X65120, LSAT_2X65060, LSAT_3X23480, LSAT_1X11461, LSAT_8X1081, LSAT_1X50780, LSAT_6X6941, LSAT_3X21200
Pectinacetylesterase, and UDP-glycosyltransferase family, conserved site: LSAT_9X112700, LSAT_7X61661, LSAT_6X74461, LSAT_3X23480, LSAT_1X50780, LSAT_3X21200
Protein of unknown function DUF1517, and Stress-response A/B barrel domain-containing protein HS1/DABB1-like: LSAT_2X65120, LSAT_2X65060, LSAT_1X11461, LSAT_8X1081, LSAT_6X6941
Alpha/beta hydrolase fold: LSAT_6X24221, LSAT_6X24241, LSAT_6X29740, LSAT_1X48100, LSAT_8X23980
Soladodine glucosyltransferase activity, and Arabinosyltransferase activity: LSAT_1X92720, LSAT_6X57080, LSAT_6X100521, LSAT_6X100401, LSAT_7X77881, LSAT_5X51901, LSAT_5X179140, LSAT_9X12700, LSAT_1X90101, LSAT_9X27501, LSAT_9X123981, LSAT_5X76780, LSAT_8X3181, LSAT_2X63860, LSAT_4X21660, LSAT_5X179681, LSAT_8X23700, LSAT_5X118461, LSAT_3X20301
Soladodine glucosyltransferase activity, and Arabinosyltransferase activity: LSAT_1X92720, LSAT_6X57080, LSAT_6X100401, LSAT_7X77881, LSAT_5X51901, LSAT_5X179140, LSAT_9X12700, LSAT_1X90101, LSAT_9X27501, LSAT_9X123981, LSAT_2X63860, LSAT_4X21660, LSAT_8X23700, LSAT_3X20301
Mixed, incl. Arabinosyltransferase activity, and Glycosyltransferase, DXD sugar-binding motif: LSAT_6X100401, LSAT_9X27501, LSAT_2X63860, LSAT_4X21660, LSAT_3X20301
Beta-sitosterol UDP-glucosyltransferase activity: LSAT_7X77881, LSAT_5X179140, LSAT_1X90101, LSAT_9X123981, LSAT_8X23700
Mixed, incl. Heat shock protein Hsp90 family, and Hsp70 protein: LSAT_9X99720, LSAT_5X99681, LSAT_4X20860, LSAT_7X87800, LSAT_9X104581, LSAT_4X168960, LSAT_1X112581, LSAT_7X17820, LSAT_7X17740, LSAT_7X17720, LSAT_5X620, LSAT_2X131360, LSAT_2X131520, LSAT_8X83300, LSAT_7X57081, LSAT_9X5241, LSAT_3X108980, LSAT_7X40200, LSAT_1X91301, LSAT_8X69981, LSAT_8X70001, LSAT_9X119180, LSAT_9X119760, LSAT_8X301, LSAT_9X880, LSAT_5X126841, LSAT_2X12821, LSAT_8X39640, LSAT_2X105640, LSAT_2X108800, LSAT_2X105660, LSAT_4X12600, LSAT_1X56061, LSAT_5X5800, LSAT_8X30781, LSAT_7X78841, LSAT_5X21460, LSAT_4X142760, LSAT_5X130141, LSAT_8X1901, LSAT_9X24720, LSAT_7X85560, LSAT_7X63160, LSAT_2X129741, LSAT_9X36761, LSAT_9X36440, LSAT_9X36420, LSAT_6X55640, LSAT_4X173180, LSAT_8X6561, LSAT_8X6441, LSAT_4X59541, LSAT_7X103460, LSAT_1X6680, LSAT_5X164500, LSAT_6X90720, Hsp90
Mixed, incl. Heat shock protein Hsp90 family, and Hsp90 protein binding: LSAT_4X20860, LSAT_7X87800, LSAT_9X104581, LSAT_4X168960, LSAT_1X112581, LSAT_2X131360, LSAT_2X131520, LSAT_7X57081, LSAT_9X5241, LSAT_3X108980, LSAT_8X69981, LSAT_8X70001, LSAT_8X301, LSAT_9X880, LSAT_4X12600, LSAT_1X56061, LSAT_8X30781, LSAT_5X21460, LSAT_4X142760, LSAT_7X85560, LSAT_7X63160, LSAT_2X129741, LSAT_6X55640, LSAT_8X6561, LSAT_8X6441, LSAT_1X6680, LSAT_5X164500, LSAT_6X90720, Hsp90
Mixed, incl. TNP1/EN/SPM transposase, and Glutaredoxin-like, plant II: LSAT_6X60260, LSAT_9X95401, LSAT_3X12080, LSAT_5X147380, LSAT_9X89720, LSAT_7X28000, LSAT_5X13021, LSAT_4X171061, LSAT_3X124700, LSAT_3X20121, LSAT_2X71801, LSAT_3X84721, LSAT_8X116720, LSAT_9X86220, LSAT_1X8180, LSAT_5X25601, LSAT_1X115440, LSAT_6X70260, LSAT_8X10480, LSAT_2X84701, LSAT_0X34120, LSAT_9X54600, LSAT_8X16561, LSAT_7X100720, LSAT_5X94701
Mixed, incl. Transposase, Tnp1/En/Spm-like, and Glutaredoxin-like, plant II: LSAT_7X28000, LSAT_5X13021, LSAT_4X171061, LSAT_3X124700, LSAT_3X20121, LSAT_2X71801, LSAT_3X84721, LSAT_8X116720, LSAT_9X86220, LSAT_1X8180, LSAT_5X25601, LSAT_1X115440, LSAT_6X70260, LSAT_8X10480, LSAT_2X84701, LSAT_0X34120, LSAT_9X54600, LSAT_8X16561, LSAT_7X100720, LSAT_5X94701
